Protein biosynthesis > translation elongation > eEF1 aminoacyl-tRNA binding factor activity > eEF1B eEF1A-GDP-recycling complex
Oryza sativa Kitaake, MapMan bin assignment (PLAZA 5.0)

Identifier: 17.5.1.2
Parent bin: Protein biosynthesis > translation elongation > eEF1 aminoacyl-tRNA binding factor activity
Child terms with annotated genes: Protein biosynthesis > translation elongation > eEF1 aminoacyl-tRNA binding factor activity > eEF1B eEF1A-GDP-recycling complex > component eEF1B-beta/-delta (3); Protein biosynthesis > translation elongation > eEF1 aminoacyl-tRNA binding factor activity > eEF1B eEF1A-GDP-recycling complex > component eEF1B-gamma (3)

Protein biosynthesis > translation elongation > eEF1 aminoacyl-tRNA binding factor activity > eEF1B eEF1A-GDP-recycling complex > component eEF1B-beta/-delta (3):
- OsKitaake07g228400
- OsKitaake03g212100
- OsKitaake07g261500

Protein biosynthesis > translation elongation > eEF1 aminoacyl-tRNA binding factor activity > eEF1B eEF1A-GDP-recycling complex > component eEF1B-gamma (3):
OsKitaake06g192100, OsKitaake02g092900, OsKitaake02g092800
